D-glycero-D-manno-heptose 7-phosphate biosynthesis in Aliivibrio fischeri ES114

Class: Carbohydrate biosynthesis. Proteins placed by automatic annotation (unreviewed entries).

Sub-pathway: D-glycero-alpha-D-manno-heptose 7-phosphate and D-glycero-beta-D-manno-heptose 7-phosphate from sedoheptulose 7-phosphate
Step 1 of 1: D-sedoheptulose-7-phosphate isomerase (EC 5.3.1.28). Genes: diaA (VF_2213, Q5E2N8), lpcA (VF_1931, Q5E3H0)
  2 D-sedoheptulose 7-phosphate = D-glycero-alpha-D-manno-heptose 7-phosphate + D-glycero-beta-D-manno-heptose 7-phosphate [RHEA:27489]
